# Bacillus velezensis UCMB5044

Carbohydrate-active enzymes of this genome, by CAZy family (locus or protein name [GenBank protein]).
Taxonomy ID: 492670
Lineage: cellular organisms; Bacteria; Bacillati; Bacillota; Bacilli; Caryophanales; Bacillaceae; Bacillus; Bacillus subtilis group; Bacillus amyloliquefaciens group
Glycoside Hydrolases (GH) in 42 proteins; GlycosylTransferases (GT) in 41 proteins; Polysaccharide Lyases (PL) in 3 proteins; Carbohydrate Esterases (CE) in 8 proteins; Auxiliary Activitys (AA) in 1 proteins; Carbohydrate-Binding Modules (CBM) in 17 proteins

GH1 (5): FIM06_3559 [QDF50593.1]; FIM06_3609 (fragment) [QDF50643.1]; FIM06_1852 [QDF48915.1]; FIM06_1162 [QDF48226.1]; FIM06_0352 (fragment) [QDF47451.1]
GH3 (1): FIM06_0215 [QDF47319.1]
GH4 (3): FIM06_3545 [QDF50579.1]; FIM06_2707 [QDF49767.1]; FIM06_0788 [QDF47873.1]
GH5+CBM3 (1): FIM06_1728 (fragment) [QDF48792.1]
GH11 (1): FIM06_3356 [QDF50390.1]
GH13 (3): FIM06_2816 [QDF49851.1]; FIM06_0303 [QDF47402.1]; FIM06_0752 [QDF47837.1]
GH13+CBM26 (1): FIM06_0321 (AmyE) [QDF47420.1]
GH16 (1): FIM06_3588 [QDF50622.1]
GH23 (3): FIM06_1112 [QDF48177.1]; FIM06_0510 (YddH) [QDF47602.1]; FIM06_1805 [QDF48868.1]
GH26 (1): FIM06_3562 [QDF50596.1]
GH30 (2): FIM06_1733 (YnfF) [QDF48797.1]; FIM06_1851 [QDF48914.1]
GH32 (3): FIM06_3160 [QDF50194.1]; FIM06_3499 [QDF50533.1]; FIM06_3727 [QDF50757.1]
GH43 (2): FIM06_3612 [QDF50646.1]; FIM06_2580 [QDF49640.1]
GH43+CBM6 (1): FIM06_1734 (fragment) [QDF48798.1]
GH43+CBM91 (1): FIM06_1663 [QDF48727.1]
GH46 (1): FIM06_2955 [QDF49990.1]
GH51 (2): FIM06_2571 [QDF49631.1]; FIM06_2550 [QDF49610.1]
GH53 (1): FIM06_1156 [QDF48220.1]
GH68 (1): FIM06_3726 [QDF50756.1]
GH73 (3): FIM06_3272 [QDF50306.1]; FIM06_2473 [QDF49535.1]; FIM06_2795 [QDF49831.1]
GH126 (1): FIM06_0437 [QDF47536.1]
GH171 (1): FIM06_0214 (YbbC) [QDF47318.1]
GHnc (1): FIM06_0791 [QDF47876.1]
GT1 (3): FIM06_1174 [QDF48238.1]; FIM06_1833 [QDF48896.1]; FIM06_0576 [QDF47668.1]
GT2 (15): FIM06_3487 [QDF50521.1]; FIM06_3277 [QDF50311.1]; FIM06_3493 [QDF50527.1]; FIM06_3139 [QDF50174.1]; FIM06_3137 [QDF50172.1]; FIM06_3252 [QDF50286.1]; FIM06_3142 [QDF50177.1]; FIM06_3268 (GgaA) [QDF50302.1]; FIM06_0714 [QDF47799.1]; FIM06_1874 [QDF48937.1]; FIM06_1243 [QDF48307.1]; FIM06_1217 [QDF48281.1]; FIM06_0440 [QDF47539.1]; FIM06_0819 [QDF47904.1]; FIM06_0707 [QDF47792.1]
GT4 (7): FIM06_3143 [QDF50178.1]; FIM06_3256 [QDF50290.1]; FIM06_3713 [QDF50743.1]; FIM06_3251 (TuaH) [QDF50285.1]; FIM06_3716 [QDF50746.1]; FIM06_3141 [QDF50176.1]; FIM06_1993 [QDF49056.1]
GT8 (1): FIM06_3535 (fragment) [QDF50569.1]
GT26 (1): FIM06_3270 [QDF50304.1]
GT28 (2): FIM06_1443 [QDF48507.1]; FIM06_1913 [QDF48976.1]
GT51 (4): FIM06_3436 [QDF50470.1]; FIM06_0990 [QDF48055.1]; FIM06_1979 (Pbp1) [QDF49042.1]; FIM06_2840 [QDF49875.1]
GT119 (4): FIM06_3506 [QDF50540.1]; FIM06_1442 (FtsW) [QDF48506.1]; FIM06_3347 [QDF50381.1]; FIM06_1407 [QDF48471.1]
GT122 (1): FIM06_3140 [QDF50175.1]
GTnc (3): FIM06_3481 (SpsG) [QDF50515.1]; FIM06_0706 [QDF47791.1]; FIM06_0708 [QDF47793.1]
PL1 (2): FIM06_3606 [QDF50640.1]; FIM06_0724 (PeL) [QDF47809.1]
PL9 (1): FIM06_3221 [QDF50255.1]
CE4 (5): FIM06_0774 (PdaA) [QDF47859.1]; FIM06_2327 [QDF49389.1]; FIM06_1587 [QDF48651.1]; FIM06_0184 [QDF47306.1]; FIM06_0945 [QDF48010.1]
CE7 (1): FIM06_0335 [QDF47434.1]
CE9 (1): FIM06_3199 [QDF50233.1]
CE14 (1): FIM06_1994 [QDF49057.1]
AA10 (1): FIM06_1677 [QDF48741.1]
CBM50 (7): FIM06_2413 [QDF49475.1]; FIM06_2441 [QDF49503.1]; FIM06_1325 [QDF48389.1]; FIM06_2467 (XlyB) [QDF49529.1]; FIM06_2047 [QDF49110.1]; FIM06_1209 (CwlH) [QDF48273.1]; FIM06_1191 [QDF48255.1]
CBM50+CBM50 (2): FIM06_0925 [QDF47990.1]; FIM06_1811 [QDF48874.1]
CBM50+CBM50+CBM50+CBM50 (1): FIM06_1832 [QDF48895.1]
CBM50+CBM50+CBM50+CBM50+CBM50 (1): FIM06_0920 [QDF47985.1]
CBM50+CBM50+GH18 (2): FIM06_1253 (YdhD) [QDF48317.1]; FIM06_0023 [QDF47167.1]